One subsystem of EMBL GEMs Micrococcus lylae NBRC 15355, a genome-scale metabolic model of Micrococcus lylae NBRC 15355: 23 reactions and 22 genes.
The model file names no subsystems; reactions are grouped by the subsystem or pathway that their identifiers have in BiGG, VMH, KEGG or MetaCyc, so a group may be only a fragment of its pathway.

reaction | equation | compartment | EC | gene rule | PMID
Acetylornithine deacetylase | N2-Acetyl-L-ornithine + H2O -> Acetate + Ornithine | cytosol | 3.5.1.16 | WP_082739825.1 | -
Ornithine carbamoyltransferase | Carbamoyl phosphate + Ornithine <-> L-Citrulline + H+ + Phosphate | cytosol | 2.1.3.3 | WP_067191248.1 | -
Argininosuccinate synthase | L-Aspartate + ATP + L-Citrulline -> AMP + N(omega)-(L-Arginino)succinate + H+ + Diphosphate | cytosol | 6.3.4.5 | WP_067191240.1 | -
Argininosuccinate lyase | N(omega)-(L-Arginino)succinate <-> L-Arginine + Fumarate | cytosol | 4.3.2.1 | WP_067191238.1 | -
Ornithine cyclodeaminase | Ornithine -> Ammonium + L-Proline | cytosol | 4.3.1.12 | WP_067190749.1 | -
Proline dehydrogenase | FAD + L-Proline -> 1-Pyrroline-5-carboxylate + FADH2 + H+ | cytosol | 1.5.99.8 | WP_067189692.1 | -
1-pyrroline-5-carboxylate dehydrogenase | 1-Pyrroline-5-carboxylate + 2 H2O + NAD+ -> L-Glutamate + H+ + NADH | cytosol | 1.5.1.12 | WP_067189692.1 | -
N-acetylglutamate synthase | Acetyl-CoA + L-Glutamate -> N-Acetyl-L-glutamate + CoA + H+ | cytosol | 2.3.1.1 | WP_067190089.1 or WP_067191252.1 | -
Acetylglutamate kinase | N-Acetyl-L-glutamate + ATP -> N-Acetyl-L-glutamyl 5-phosphate + ADP | cytosol | 2.7.2.8 | WP_082740006.1 | -
N-acetyl-g-glutamyl-phosphate reductase | N-Acetyl-L-glutamate 5-semialdehyde + NADP+ + Phosphate <-> N-Acetyl-L-glutamyl 5-phosphate + H+ + NADPH | cytosol | 1.2.1.38 | WP_067191254.1 | -
Acetylornithine transaminase | N2-Acetyl-L-ornithine + 2-Oxoglutarate <-> N-Acetyl-L-glutamate 5-semialdehyde + L-Glutamate | cytosol | 2.6.1.11 | WP_067191250.1 | -
N-acetylornithine deacetylase | N-Acetyl-L-glutamate 5-semialdehyde + H2O -> Acetate + L-Glutamate 5-semialdehyde | cytosol | - | WP_082739825.1 | -
L-glutamate 5-semialdehyde dehydratase (spontaneous) | L-Glutamate 5-semialdehyde -> 1-Pyrroline-5-carboxylate + H+ + H2O | cytosol | - | none (spontaneous) | -
Pyrroline-5-carboxylate reductase | 1-Pyrroline-5-carboxylate + 2 H+ + NADPH -> NADP+ + L-Proline | cytosol | 1.5.1.2 | WP_067191091.1 | -
Glutamate 5-kinase | ATP + L-Glutamate -> ADP + L-Glutamate 5-phosphate | cytosol | 2.7.2.11 | WP_067190220.1 | -
Glutamate-5-semialdehyde dehydrogenase | L-Glutamate 5-phosphate + H+ + NADPH -> L-Glutamate 5-semialdehyde + NADP+ + Phosphate | cytosol | 1.2.1.41 | WP_067190222.1 | -
Glutamate 5 semialdehyde dehydrogenase | L-Glutamate 5-phosphate + H+ + NADH -> L-Glutamate 5-semialdehyde + NAD+ + Phosphate | cytosol | 1.2.1.41 | WP_067190222.1 | -
Carbamoyl-phosphate synthase (glutamine-hydrolysing) | 2 ATP + L-Glutamine + H2O + Bicarbonate -> 2 ADP + Carbamoyl phosphate + L-Glutamate + 2 H+ + Phosphate | cytosol | 6.3.5.5 | WP_067189474.1 or WP_067189475.1 | -
Putrescine Transaminase | 2-Oxoglutarate + Putrescine -> 4-Aminobutanal + L-Glutamate | cytosol | 2.6.1.82 | - | -
Aminobutyraldehyde dehydrogenase | 4-Aminobutanal + H2O + NAD+ -> 4-Aminobutanoate + 2 H+ + NADH | cytosol | 1.2.1.3 | WP_067190947.1 or WP_067191457.1 | -
4-aminobutyrate transaminase | 4-Aminobutanoate + 2-Oxoglutarate -> L-Glutamate + Succinic semialdehyde | cytosol | 2.6.1.19 | WP_067190127.1 or WP_067190457.1 | -
Succinate-semialdehyde dehydrogenase (NAD) | H2O + NAD+ + Succinic semialdehyde -> 2 H+ + NADH + Succinate | cytosol | 1.2.1.24 | WP_067188156.1 or WP_067190947.1 or WP_067191962.1 | -
Succinate-semialdehyde dehydrogenase (NADP) | H2O + NADP+ + Succinic semialdehyde -> 2 H+ + NADPH + Succinate | cytosol | 1.2.1.79 | WP_067188156.1 or WP_067190947.1 or WP_067191962.1 | -

Genes: WP_067190127.1, WP_067190457.1, WP_067190947.1, WP_067191457.1, WP_082740006.1, WP_067190089.1, WP_067191252.1, WP_082739825.1, WP_067191250.1, WP_067191254.1, WP_067191238.1, WP_067191240.1, WP_067189474.1, WP_067189475.1, WP_067190222.1, WP_067190220.1, WP_067191248.1, WP_067190749.1, WP_067189692.1, WP_067191091.1, WP_067188156.1, WP_067191962.1

Subsystem: Arginine and proline metabolism